EMBL GEMs Geodermatophilus telluris DSM 45421: Fatty acid activation
Organism: Geodermatophilus telluris DSM 45421
3 reactions and 5 genes.
The model file names no subsystems; reactions are grouped by the subsystem or pathway that their identifiers have in BiGG, VMH, KEGG or MetaCyc, so a group may be only a fragment of its pathway.

- ATP + Coenzyme A + Hexadecanoate (n-C16:0) => AMP + Palmitoyl-CoA (n-C16:0CoA) + Diphosphate in the cytosol. Fatty acid  CoA ligase  hexadecanoate (EC 6.2.1.3), encoded by WP_091363281.1 or WP_091363673.1 or WP_091366556.1 or WP_091367257.1 or WP_091369147.1.
- ATP + Coenzyme A + Hexadecenoate (n-C16:1) => AMP + Hexadecenoyl-CoA (n-C16:1CoA) + Diphosphate in the cytosol. Fatty acid  CoA ligase  hexadecenoate, encoded by WP_091363281.1 or WP_091363673.1 or WP_091366556.1 or WP_091369147.1.
- ATP + Coenzyme A + Octadecenoate (n-C18:1) => AMP + Octadecenoyl-CoA (n-C18:1CoA) + Diphosphate in the cytosol. Fatty acid  CoA ligase  octadecenoate, encoded by WP_091363281.1 or WP_091363673.1 or WP_091366556.1 or WP_091369147.1.

Genes: WP_091363281.1, WP_091363673.1, WP_091366556.1, WP_091367257.1, WP_091369147.1